Zymosterol biosynthesis in Fukomys damarensis

Class: Steroid biosynthesis. Proteins placed by automatic annotation (unreviewed entries).

Sub-pathway: zymosterol from lanosterol
Step 5 of 6: 3beta-hydroxysteroid 3-dehydrogenase (EC 1.1.1.270); 17beta-estradiol 17-dehydrogenase (EC 1.1.1.62); 3beta-(or 20alpha)-hydroxysteroid dehydrogenase (EC 1.1.1.210). Genes: H920_18217 (A0A091DC46)
  a 3beta-hydroxysteroid + NADP(+) = a 3-oxosteroid + NADPH + H(+) [RHEA:34787]
  3-dehydro-4alpha-methylzymosterol + NADPH + H(+) = 4alpha-methylzymosterol + NADP(+) [RHEA:36379]
  zymosterone + NADPH + H(+) = zymosterol + NADP(+) [RHEA:33459]
  5alpha-cholest-8-en-3-one + NADPH + H(+) = 5alpha-cholest-8-en-3beta-ol + NADP(+) [RHEA:46852]
  4alpha-methyl-5alpha-cholest-7-en-3beta-ol + NADP(+) = 4alpha-methyl-5alpha-cholest-7-en-3-one + NADPH + H(+) [RHEA:18409]
  4alpha-methyl-5alpha-cholest-8-en-3-one + NADPH + H(+) = 4alpha-methyl-5alpha-cholest-8-en-3beta-ol + NADP(+) [RHEA:46832]
  17beta-estradiol + NADP(+) = estrone + NADPH + H(+) [RHEA:24616]
  5alpha-androstane-3beta,17beta-diol + NADP(+) = 17beta-hydroxy-5alpha-androstan-3-one + NADPH + H(+) [RHEA:16297]
  5alpha-androstane-3alpha,17beta-diol + NADP(+) = 17beta-hydroxy-5alpha-androstan-3-one + NADPH + H(+) [RHEA:42116]
